# RNA processing > mRNA silencing > transacting siRNA pathway > DRB4-DRB7.1 dsRNA-binding regulator complex > component DRB4

Organism: Daucus carota
Source: MapMan bin assignment (PLAZA 5.0)

Genes assigned to this bin (1):
- DCAR_009081

Identifier: 16.9.1.4.1
Parent bin: RNA processing > mRNA silencing > transacting siRNA pathway > DRB4-DRB7.1 dsRNA-binding regulator complex
